MapMan bin: Carbohydrate metabolism > nucleotide sugar biosynthesis > UDP-D-glucuronic acid biosynthesis > myo-inositol oxidation pathway (MIOP) > D-glucuronic acid kinase
Species: Oryza brachyantha
Database: MapMan bin assignment (PLAZA 5.0)
Identifier: 3.13.3.2.2
Parent bin: Carbohydrate metabolism > nucleotide sugar biosynthesis > UDP-D-glucuronic acid biosynthesis > myo-inositol oxidation pathway (MIOP)

Genes assigned to this bin (1):
- LOC102700277 (glucuronokinase 1-like)
